A KEGG organism pathway
Organism: Ralstonia pseudosolanacearum GMI1000 (Prokaryotes > Bacteria > Betaproteobacteria > Ralstonia)
Projected from a reference pathway through KEGG orthologs, so not all of it need apply to this organism.

## Reaction sequence 1
(1) Pyruvate + Thiamin diphosphate => 2-(alpha-Hydroxyethyl)thiamine diphosphate. Pyruvate + Thiamin diphosphate <=> 2-(alpha-Hydroxyethyl)thiamine diphosphate + CO2 (R00014, EC 1.2.4.1). Catalysed by pyruvate dehydrogenase E1 component: aceE (RSc1600).
(2) 2-(alpha-Hydroxyethyl)thiamine diphosphate + Enzyme N6-(lipoyl)lysine <=> [Dihydrolipoyllysine-residue acetyltransferase] S-acetyldihydrolipoyllysine + Thiamin diphosphate (R03270, EC 1.2.4.1). Catalysed by pyruvate dehydrogenase E1 component: aceE.
(3) [Dihydrolipoyllysine-residue acetyltransferase] S-acetyldihydrolipoyllysine => Acetyl-CoA + Enzyme N6-(dihydrolipoyl)lysine. Acetyl-CoA + Enzyme N6-(dihydrolipoyl)lysine <=> CoA + [Dihydrolipoyllysine-residue acetyltransferase] S-acetyldihydrolipoyllysine (R02569, EC 2.3.1.12). Catalysed by pyruvate dehydrogenase E2 component (dihydrolipoyllysine-residue acetyltransferase): aceF (RSc1601).
* Alternative to steps 1-3: Pyruvate => Acetyl-CoA. Pyruvate + CoA + NAD+ <=> Acetyl-CoA + CO2 + NADH + H+ (R00209, EC 1.2.1.104). Catalysed by pyruvate dehydrogenase E1 component: aceE; dihydrolipoyl dehydrogenase: RSc1271, lpdA (RSc1603); pyruvate dehydrogenase E2 component (dihydrolipoyllysine-residue acetyltransferase): aceF.
(4) Enzyme N6-(dihydrolipoyl)lysine <=> Enzyme N6-(lipoyl)lysine. Enzyme N6-(dihydrolipoyl)lysine + NAD+ <=> Enzyme N6-(lipoyl)lysine + NADH + H+ (R07618, EC 1.8.1.4). Catalysed by dihydrolipoyl dehydrogenase: RSc1271, lpdA.

## Reaction sequence 2
(1) Octanoyl-[acp] => [Lipoyl-carrier protein E2]-N6-octanoyl-L-lysine. Octanoyl-[acp] + Lipoyl-carrier protein E2 <=> [Lipoyl-carrier protein E2]-N6-octanoyl-L-lysine + Acyl-carrier protein (R12427, EC 2.3.1.181). Catalysed by lipoyl(octanoyl) transferase: lipB (RSc0323).
(2) [Lipoyl-carrier protein E2]-N6-octanoyl-L-lysine => Enzyme N6-(dihydrolipoyl)lysine. [Lipoyl-carrier protein E2]-N6-octanoyl-L-lysine + [Fe-S] cluster scaffold protein carrying a [4Fe-4S]2+ cluster + 2 S-Adenosyl-L-methionine + 2 Reduced [2Fe-2S] ferredoxin + 8 H+ <=> Enzyme N6-(dihydrolipoyl)lysine + [Fe-S] cluster scaffold protein + 2 Hydrogen sulfide + 4 Fe2+ + 2 L-Methionine + 2 5'-Deoxyadenosine + 2 Oxidized [2Fe-2S] ferredoxin (R12423, EC 2.8.1.8). Catalysed by lipoyl synthase: lipA (RSc0322).
(3) From the substrate of step 1: Octanoyl-[acp] => [Glycine cleavage system H]-N6-octanoyl-L-lysine. Octanoyl-[acp] + Glycine cleavage system H <=> [Glycine cleavage system H]-N6-octanoyl-L-lysine + Acyl-carrier protein (R12428, EC 2.3.1.181). Catalysed by lipoyl(octanoyl) transferase: lipB.
(4) [Glycine cleavage system H]-N6-octanoyl-L-lysine => Dihydrolipoylprotein. [Glycine cleavage system H]-N6-octanoyl-L-lysine + [Fe-S] cluster scaffold protein carrying a [4Fe-4S]2+ cluster + 2 S-Adenosyl-L-methionine + 2 Reduced [2Fe-2S] ferredoxin + 8 H+ <=> Dihydrolipoylprotein + [Fe-S] cluster scaffold protein + 2 Hydrogen sulfide + 4 Fe2+ + 2 L-Methionine + 2 5'-Deoxyadenosine + 2 Oxidized [2Fe-2S] ferredoxin (R12424, EC 2.8.1.8). Catalysed by lipoyl synthase: lipA.

## Reaction sequence 3
(1) Glycine + Lipoylprotein <=> [Protein]-S8-aminomethyldihydrolipoyllysine + CO2 (R03425, EC 1.4.4.2). Catalysed by glycine cleavage system P protein (glycine dehydrogenase): gcvP (RSc3295).
(2) [Protein]-S8-aminomethyldihydrolipoyllysine + Tetrahydrofolate <=> Dihydrolipoylprotein + 5,10-Methylenetetrahydrofolate + Ammonia (R04125, EC 2.1.2.10). Catalysed by glycine cleavage system T protein (aminomethyltransferase): gcvT (RSc3293).
(3) Dihydrolipoylprotein <=> Lipoylprotein. Dihydrolipoylprotein + NAD+ <=> Lipoylprotein + NADH + H+ (R03815, EC 1.8.1.4). Catalysed by dihydrolipoyl dehydrogenase: RSc1271, lpdA.
(4) From the substrate of step 2: Glycine + Tetrahydrofolate => Ammonia + 5,10-Methylenetetrahydrofolate. Glycine + Tetrahydrofolate + NAD+ <=> 5,10-Methylenetetrahydrofolate + Ammonia + CO2 + NADH + H+ (R01221, EC 1.4.1.27). Catalysed by glycine cleavage system P protein (glycine dehydrogenase): gcvP; dihydrolipoyl dehydrogenase: RSc1271, lpdA; glycine cleavage system T protein (aminomethyltransferase): gcvT; glycine cleavage system H protein: gcvH (RSc3294).

## Further reactions
* Links Enzyme N6-(dihydrolipoyl)lysine + 2-Methylpropanoyl-CoA and [Dihydrolipoyllysine-residue (2-methylpropanoyl)transferase] S-(2-methylpropanoyl)dihydrolipoyllysine. 2-Methylpropanoyl-CoA + Enzyme N6-(dihydrolipoyl)lysine <=> CoA + [Dihydrolipoyllysine-residue (2-methylpropanoyl)transferase] S-(2-methylpropanoyl)dihydrolipoyllysine (R02662, EC 2.3.1.168). Catalysed by 2-oxoisovalerate dehydrogenase E2 component (dihydrolipoyl transacylase): RSc1799.
* Links Enzyme N6-(dihydrolipoyl)lysine + (S)-2-Methylbutanoyl-CoA and [Dihydrolipoyllysine-residue (2-methylpropanoyl)transferase] S-(2-methylbutanoyl)dihydrolipoyllysine. (S)-2-Methylbutanoyl-CoA + Enzyme N6-(dihydrolipoyl)lysine <=> CoA + [Dihydrolipoyllysine-residue (2-methylpropanoyl)transferase] S-(2-methylbutanoyl)dihydrolipoyllysine (R03174, EC 2.3.1.168). Catalysed by 2-oxoisovalerate dehydrogenase E2 component (dihydrolipoyl transacylase): RSc1799.
* Links Enzyme N6-(dihydrolipoyl)lysine + 3-Methylbutanoyl-CoA and [Dihydrolipoyllysine-residue (2-methylpropanoyl)transferase] S-(3-methylbutanoyl)dihydrolipoyllysine. 3-Methylbutanoyl-CoA + Enzyme N6-(dihydrolipoyl)lysine <=> CoA + [Dihydrolipoyllysine-residue (2-methylpropanoyl)transferase] S-(3-methylbutanoyl)dihydrolipoyllysine (R04097, EC 2.3.1.168). Catalysed by 2-oxoisovalerate dehydrogenase E2 component (dihydrolipoyl transacylase): RSc1799.
* 2-Oxoglutarate + Thiamin diphosphate => 3-Carboxy-1-hydroxypropyl-ThPP. 2-Oxoglutarate + Thiamin diphosphate <=> 3-Carboxy-1-hydroxypropyl-ThPP + CO2 (R00621, EC 1.2.4.2). Catalysed by 2-oxoglutarate dehydrogenase E1 component: odhA (RSc1269), sucA (RSp1364).
* 3-Carboxy-1-hydroxypropyl-ThPP + Enzyme N6-(lipoyl)lysine <=> [Dihydrolipoyllysine-residue succinyltransferase] S-succinyldihydrolipoyllysine + Thiamin diphosphate (R03316, EC 1.2.4.2). Catalysed by 2-oxoglutarate dehydrogenase E1 component: odhA, sucA.
* Links Thiamin diphosphate + 3-Methyl-2-oxobutanoic acid and 2-Methyl-1-hydroxypropyl-ThPP. 3-Methyl-2-oxobutanoic acid + Thiamin diphosphate <=> 2-Methyl-1-hydroxypropyl-ThPP + CO2 (R07599, EC 1.2.4.4). Catalysed by 2-oxoisovalerate dehydrogenase E1 component subunit alpha: RSc1797; 2-oxoisovalerate dehydrogenase E1 component subunit beta: RSc1798.
* Links 2-Methyl-1-hydroxypropyl-ThPP + Enzyme N6-(lipoyl)lysine and Thiamin diphosphate + [Dihydrolipoyllysine-residue (2-methylpropanoyl)transferase] S-(2-methylpropanoyl)dihydrolipoyllysine. 2-Methyl-1-hydroxypropyl-ThPP + Enzyme N6-(lipoyl)lysine <=> [Dihydrolipoyllysine-residue (2-methylpropanoyl)transferase] S-(2-methylpropanoyl)dihydrolipoyllysine + Thiamin diphosphate (R07600, EC 1.2.4.4). Catalysed by 2-oxoisovalerate dehydrogenase E1 component subunit alpha: RSc1797; 2-oxoisovalerate dehydrogenase E1 component subunit beta: RSc1798.
* Links Thiamin diphosphate + 4-Methyl-2-oxopentanoate and 3-Methyl-1-hydroxybutyl-ThPP. 4-Methyl-2-oxopentanoate + Thiamin diphosphate <=> 3-Methyl-1-hydroxybutyl-ThPP + CO2 (R07601, EC 1.2.4.4). Catalysed by 2-oxoisovalerate dehydrogenase E1 component subunit alpha: RSc1797; 2-oxoisovalerate dehydrogenase E1 component subunit beta: RSc1798.
* Links 3-Methyl-1-hydroxybutyl-ThPP + Enzyme N6-(lipoyl)lysine and Thiamin diphosphate + [Dihydrolipoyllysine-residue (2-methylpropanoyl)transferase] S-(3-methylbutanoyl)dihydrolipoyllysine. 3-Methyl-1-hydroxybutyl-ThPP + Enzyme N6-(lipoyl)lysine <=> [Dihydrolipoyllysine-residue (2-methylpropanoyl)transferase] S-(3-methylbutanoyl)dihydrolipoyllysine + Thiamin diphosphate (R07602, EC 1.2.4.4). Catalysed by 2-oxoisovalerate dehydrogenase E1 component subunit alpha: RSc1797; 2-oxoisovalerate dehydrogenase E1 component subunit beta: RSc1798.
* Links Thiamin diphosphate + (S)-3-Methyl-2-oxopentanoic acid and 2-Methyl-1-hydroxybutyl-ThPP. (S)-3-Methyl-2-oxopentanoic acid + Thiamin diphosphate <=> 2-Methyl-1-hydroxybutyl-ThPP + CO2 (R07603, EC 1.2.4.4). Catalysed by 2-oxoisovalerate dehydrogenase E1 component subunit alpha: RSc1797; 2-oxoisovalerate dehydrogenase E1 component subunit beta: RSc1798.
* Links 2-Methyl-1-hydroxybutyl-ThPP + Enzyme N6-(lipoyl)lysine and Thiamin diphosphate + [Dihydrolipoyllysine-residue (2-methylpropanoyl)transferase] S-(2-methylbutanoyl)dihydrolipoyllysine. 2-Methyl-1-hydroxybutyl-ThPP + Enzyme N6-(lipoyl)lysine <=> [Dihydrolipoyllysine-residue (2-methylpropanoyl)transferase] S-(2-methylbutanoyl)dihydrolipoyllysine + Thiamin diphosphate (R07604, EC 1.2.4.4). Catalysed by 2-oxoisovalerate dehydrogenase E1 component subunit alpha: RSc1797; 2-oxoisovalerate dehydrogenase E1 component subunit beta: RSc1798.
* [Dihydrolipoyllysine-residue succinyltransferase] S-glutaryldihydrolipoyllysine => Enzyme N6-(dihydrolipoyl)lysine + Glutaryl-CoA. Glutaryl-CoA + Enzyme N6-(dihydrolipoyl)lysine <=> CoA + [Dihydrolipoyllysine-residue succinyltransferase] S-glutaryldihydrolipoyllysine (R02571, EC 2.3.1.61). Catalysed by 2-oxoglutarate dehydrogenase E2 component (dihydrolipoamide succinyltransferase): sucB (RSc1270).
* [Dihydrolipoyllysine-residue succinyltransferase] S-succinyldihydrolipoyllysine => Succinyl-CoA + Enzyme N6-(dihydrolipoyl)lysine. Succinyl-CoA + Enzyme N6-(dihydrolipoyl)lysine <=> CoA + [Dihydrolipoyllysine-residue succinyltransferase] S-succinyldihydrolipoyllysine (R02570, EC 2.3.1.61). Catalysed by 2-oxoglutarate dehydrogenase E2 component (dihydrolipoamide succinyltransferase): sucB.

The pathway described above: Lipoic acid metabolism - Ralstonia pseudosolanacearum GMI1000
KEGG pathway rso00785
Class: Metabolism > Metabolism of cofactors and vitamins

## Modules complete in this genome
* Glycine cleavage system (M00621)
* Pyruvate oxidation, pyruvate => acetyl-CoA (M00307)
* Lipoic acid biosynthesis, plants and bacteria, octanoyl-ACP => dihydrolipoyl-E2/H (M00881)
